A KEGG organism pathway
Organism: Xiphophorus couchianus (Monterrey platyfish) (Eukaryotes > Animals > Fishes > other Teleostei)
The steps and any description are KEGG's general ones. This genome's genes are matched to them by orthology.

Reactions:
UDP-alpha-D-galactose + Procollagen 5-hydroxy-L-lysine <=> UDP + 5-(D-Galactosyloxy)-L-lysine-procollagen (R03380, EC 2.4.1.50). Catalysed by collagen beta-1,O-galactosyltransferase: colgalt1 (114144172), cercam (114150057), colgalt2b (114150736), colgalt1a (114160532).
UDP-N-acetyl-D-galactosamine + [Protein]-L-serine <=> UDP + Tn antigen (R05907, EC 2.4.1.41). Catalysed by polypeptide N-acetylgalactosaminyltransferase: galnt17 (114133504), galnt16 (114134602), 114136560, galnt11 (114136783), 114140242, galnt1 (114142131), galnt2 (114143452), galnt18b (114143732), galnt7 (114145035), galnt3 (114147702), galnt5 (114148209), galnt13 (114148888), 114149887, 114152213, galnt10 (114153472), 114153688, galnt9 (114154888), galnt12 (114156007), galnt4 (114156031), galnt14 (114158476), galnt6 (114160756), 114160872.
UDP-D-galactose + Tn antigen <=> UDP + Thomsen-Friedenreich antigen (R05908, EC 2.4.1.122). Catalysed by glycoprotein-N-acetylgalactosamine 3-beta-galactosyltransferase: c1galt1lb (114135124), c1galt1la (114149138), c1galt1a (114156425); C1GALT1-specific chaperone 1: c1galt1c1 (114139080).
Dolichyl phosphate D-mannose + [Protein]-L-serine <=> Dolichyl phosphate + G13027 (R07620, EC 2.4.1.109). Catalysed by dolichyl-phosphate-mannose-protein mannosyltransferase: pomt2 (114134654), pomt1 (114154773).
UDP-D-xylose + G13051 <=> UDP + G03532 (R09290, EC 2.4.2.42). Catalysed by UDP-D-xylose:beta-D-glucoside alpha-1,3-D-xylosyltransferase: gxylt1a (114134858), gxylt2 (114148015), gxylt1b (114160985).
GDP-L-fucose + [Protein]-L-serine <=> GDP + G13052 (R09295, EC 2.4.1.221). Catalysed by peptide-O-fucosyltransferase: pofut1 (114144217), pofut2 (114147946).
UDP-N-acetyl-D-glucosamine + G13052 <=> UDP + G13053 (R09296, EC 2.4.1.222). Catalysed by fringe: mfng (114145337), rfng (114150882), lfng (114160037).
CMP-N-acetylneuraminate + G13054 <=> CMP + G05914 (R09297, EC 2.4.3.6). Catalysed by N-acetyllactosaminide alpha-2,3-sialyltransferase (sialyltransferase 6): st3gal3b (114146435).
CMP-N-acetylneuraminate + G13054 <=> CMP + G10982 (R09298, EC 2.4.3.1). Catalysed by beta-galactoside alpha-2,6-sialyltransferase (sialyltransferase 1): st6gal1 (114152599); beta-galactoside alpha-2,6-sialyltransferase (sialyltransferase 2): st6gal2a (114148521).
UDP-D-galactose + G13053 <=> UDP + G13054 (R09299, EC 2.4.1.-). Catalysed by beta-1,4-galactosyltransferase 1: 114136451, 114136452, 114136454, 114136457, 114136458, 114137012, b4galt1l (114139607); beta-1,4-galactosyltransferase 2: b4galt2 (114146508); beta-1,4-galactosyltransferase 3: 114141594, b4galt3 (114147654).
UDP-N-acetyl-D-glucosamine + [Protein]-L-serine <=> UDP + G12573 (R09304, EC 2.4.1.255). Catalysed by protein O-GlcNAc transferase: ogt.1 (114139527); EGF domain-specific O-GlcNAc transferase: eogt (114136179).
UDP-D-glucose + [Protein]-L-serine <=> UDP + G13051 (R09315, EC 2.4.1.376). Catalysed by EGF-domain serine glucosyl/xylosyltransferase: poglut1 (114140207).
UDP-D-glucose + G13052 <=> UDP + G10981 (R09316, EC 2.4.1.-). Catalysed by UDP-glucose:O-linked fucose beta-1,3-glucosyltransferase: b3glctb (114153789), b3glcta (114161672).
UDP-D-xylose + G03532 <=> UDP + G10913 (R12637, EC 2.4.2.62). Catalysed by xylosyl alpha-1,3-xylosyltransferase: xxylt1 (114151515).

Name of this pathway: Other types of O-glycan biosynthesis - Xiphophorus couchianus (Monterrey platyfish)
KEGG pathway xco00514
Class: Metabolism > Glycan biosynthesis and metabolism

O-linked glycosylation is the attachment of monosaccharides to the hydroxyl groups of amino acids, mostly serine and threonine, and is found in eukaryotes, archaea and bacteria. O-glycans exhibit diverse types of modifications where the innermost monosaccharide is N-acetylgalactosamine (map00512), mannose in mammals (map00515), and others (this map) including N-acetylglucosamine, fucose, glucose, galactose, mannose in yeast and arabinose in plants.
